AGORA2 Paeniclostridium sordellii JGS6956, a genome-scale metabolic model of Paeniclostridium sordellii JGS6956: subsystems with one or two reactions
Reactions are grouped by the subsystem they have in other AGORA2 strains.

Benzoate degradation
1. 3-oxoadipyl-CoA thiolase (3OXCOAT), EC 2.3.1.174
   CoA + 3-Oxoadipyl-CoA => Acetyl-CoA + Succinyl-CoA  (cytoplasm)

Tyrosine metabolism
1. 5 carboxy 2 oxohept 3 enedioate decarboxylation (5C2O3EDDC), EC 4.1.1.68
   5-Carboxy-2-oxohept-3-enedioate + H+ => 2-Hydroxyhepta-2-4-dienedioate + CO2  (cytoplasm)
   Genes: Paeniclostridium_sordellii_JGS6956__.RAST.CDS.430
2. Tyrosine Transaminase (TYRTA), EC 2.6.1.1, 2.6.1.5, 2.6.1.57, 2.6.1.9
   2-Oxoglutarate + L-tyrosine <=> 3-(4-hydroxyphenyl)pyruvate + L-glutamate  (cytoplasm)
   Genes: Paeniclostridium_sordellii_JGS6956__.RAST.CDS.1477 or Paeniclostridium_sordellii_JGS6956__.RAST.CDS.1100 or Paeniclostridium_sordellii_JGS6956__.RAST.CDS.2873 or Paeniclostridium_sordellii_JGS6956__.RAST.CDS.1513 or Paeniclostridium_sordellii_JGS6956__.RAST.CDS.2329 or Paeniclostridium_sordellii_JGS6956__.RAST.CDS.8 or Paeniclostridium_sordellii_JGS6956__.RAST.CDS.1773 or Paeniclostridium_sordellii_JGS6956__.RAST.CDS.2627 or Paeniclostridium_sordellii_JGS6956__.RAST.CDS.2805 or Paeniclostridium_sordellii_JGS6956__.RAST.CDS.2329

Tryptophan metabolism
1. Acetyl Coenzyme A C-Acetyltransferase (ACACT1r), EC 2.3.1.9
   2 Acetyl-CoA <=> Acetoacetyl-CoA + CoA  (cytoplasm)
2. Tryptophanase (L-tryptophan) irreversible (TRPAS2i)
   H2O + L-tryptophan => Indole + Ammonium + Pyruvate  (cytoplasm)
   Genes: Paeniclostridium_sordellii_JGS6956__.RAST.CDS.1825

Fatty acid oxidation
1. Acetyl Coenzyme A Acp Transacylase (ACOATA), EC 2.3.1.38
   acyl carrier protein + Acetyl-CoA <=> Acetyl-ACP + CoA  (cytoplasm)
   Genes: Paeniclostridium_sordellii_JGS6956__.RAST.CDS.2406 and Paeniclostridium_sordellii_JGS6956__.RAST.CDS.2401
2. Malonyl Coenzyme A-Acp Transacylase (MCOATA), EC 2.3.1.85
   acyl carrier protein + Malonyl-CoA <=> CoA + Malonyl-[acyl-carrier protein]  (cytoplasm)
   Genes: Paeniclostridium_sordellii_JGS6956__.RAST.CDS.2404

Glutathione metabolism
1. Alanyl Aminopeptidase (Cys-Gly) (AMPTASECG), EC 3.4.11.1, 3.4.11.2, 3.4.11.23, 3.4.13.-, 3.4.13.18
   L-cysteinylglycine + H2O => L-cysteine + Glycine  (cytoplasm)
   Genes: Paeniclostridium_sordellii_JGS6956__.RAST.CDS.1371 or Paeniclostridium_sordellii_JGS6956__.RAST.CDS.224 or Paeniclostridium_sordellii_JGS6956__.RAST.CDS.2353 or Paeniclostridium_sordellii_JGS6956__.RAST.CDS.1729 or Paeniclostridium_sordellii_JGS6956__.RAST.CDS.1128 or Paeniclostridium_sordellii_JGS6956__.RAST.CDS.3097 or Paeniclostridium_sordellii_JGS6956__.RAST.CDS.843
2. Gamma-glutamyltransferase (GGTA), EC 2.3.2.2
   L-cysteinylglycine + L-glutamate => Reduced glutathione + H2O  (cytoplasm)

Sulfur metabolism
1. Sulfite reductase (ferredoxin) (FXXRDO), EC 1.8.7.1
   3 Oxidized ferredoxin + 3 H2O + Hydrogen sulfide <=> 3 Reduced ferredoxin + 2 H+ + Sulfite  (cytoplasm)
   Genes: Paeniclostridium_sordellii_JGS6956__.RAST.CDS.1205
2. Thioredoxin reductase (EC 1.8.1.9) (TRDRr)
   H+ + NADPH + Oxidized thioredoxin <=> NADP+ + Reduced thioredoxin  (cytoplasm)
   Genes: Paeniclostridium_sordellii_JGS6956__.RAST.CDS.2301 or Paeniclostridium_sordellii_JGS6956__.RAST.CDS.2700 or Paeniclostridium_sordellii_JGS6956__.RAST.CDS.1417

tRNA Charging
1. glutamyl-tRNA reductase (GLUTRR), EC 1.2.1.70
   L-Glutamyl-tRNA(Glu) + H+ + NADPH => L-Glutamate 1-semialdehyde + NADP+ + tRNA (Glu)  (cytoplasm)
   Genes: Paeniclostridium_sordellii_JGS6956__.RAST.CDS.3318
2. Glutamyl-tRNA synthetase (GLUTRS), EC 6.1.1.17
   ATP + L-glutamate + tRNA (Glu) => AMP + L-Glutamyl-tRNA(Glu) + Diphosphate  (cytoplasm)
   Genes: Paeniclostridium_sordellii_JGS6956__.RAST.CDS.1395

Tetrahydrobiopterin metabolism
1. GTP Cyclohydrolase I (GTPCI), EC 3.5.4.16
   GTP + H2O => 7,8-dihydroneopterin 3-triphosphate(4-) + Formate + H+  (cytoplasm)
   Genes: Paeniclostridium_sordellii_JGS6956__.RAST.CDS.301

Miscellaneous
1. Carboxylic Acid Dissociation (H2CO3D), EC 4.2.1.1
   CO2 + H2O <=> H+ + Bicarbonate  (cytoplasm)
   Genes: Paeniclostridium_sordellii_JGS6956__.RAST.CDS.3349

Naphthalene degradation
1. Spore photoproduct lyase (EC 4.1.99.-) (NP2MSUCCS)
   2-Methylnaphthalene + Fumarate => Naphthyl-2-methyl-succinic acid  (cytoplasm)
   Genes: Paeniclostridium_sordellii_JGS6956__.RAST.CDS.2095

Unassigned
1. Oxaloacetate Decarboxylase (OAADC), EC 1.1.1.38, 1.1.1.40, 4.1.1.-, 4.1.1.3
   H+ + Oxaloacetate => CO2 + Pyruvate  (cytoplasm)
   Genes: Paeniclostridium_sordellii_JGS6956__.RAST.CDS.2710 or Paeniclostridium_sordellii_JGS6956__.RAST.CDS.2707 or Paeniclostridium_sordellii_JGS6956__.RAST.CDS.256

Oxidative phosphorylation
1. Inorganic Diphosphatase (PPA), EC 3.6.1.1
   H2O + Diphosphate => H+ + 2 phosphate  (cytoplasm)
   Genes: Paeniclostridium_sordellii_JGS6956__.RAST.CDS.3033

Lipoate metabolism
1. RE1944 (RE1944C), EC 2.3.1.65
   ATP + Lipoate <=> lipoyl-AMP(1-) + Diphosphate  (cytoplasm)
   Genes: Paeniclostridium_sordellii_JGS6956__.RAST.CDS.3123

Biosynthesis of siderophore group nonribosomal peptides
1. Isochorismate pyruvate-lyase (salicylate-forming) (SALCS2), EC 4.1.99.-
   Isochorismate => Pyruvate + Salicylic acid, o-Hydroxybenzoic acid  (cytoplasm)
   Genes: Paeniclostridium_sordellii_JGS6956__.RAST.CDS.2095

Selenoamino acid metabolism
1. Selenophosphate Synthase (SELNPS), EC 2.7.9.3
   ATP + H2O + Selenide => AMP + phosphate + Selenophosphate  (cytoplasm)
   Genes: Paeniclostridium_sordellii_JGS6956__.RAST.CDS.1570

ROS detoxification
1. Superoxide Dismutase (SPODM), EC 1.15.1.1
   2 H+ + 2 superoxide => Hydrogen peroxide + O2  (cytoplasm)
   Genes: Paeniclostridium_sordellii_JGS6956__.RAST.CDS.3493 or Paeniclostridium_sordellii_JGS6956__.RAST.CDS.3466
2. hydrogen peroxide reductase (thioredoxin) (THIORDXi), EC 1.11.1.7
   Hydrogen peroxide + Reduced thioredoxin => 2 H2O + Oxidized thioredoxin  (cytoplasm)
   Genes: Paeniclostridium_sordellii_JGS6956__.RAST.CDS.2300 or Paeniclostridium_sordellii_JGS6956__.RAST.CDS.2701 or Paeniclostridium_sordellii_JGS6956__.RAST.CDS.1416

Nucleotide sugar metabolism
1. DTDPglucose 4, 6-Dehydratase (TDPGDH), EC 4.2.1.46
   dTDP-glucose(2-) => dTDP-4-dehydro-6-deoxy-alpha-D-glucose(2-) + H2O  (cytoplasm)
   Genes: Paeniclostridium_sordellii_JGS6956__.RAST.CDS.2275

Others
1. Peptide-methionine thioredoxin-disulfide S-oxidoreductase (TRDOXOX)
   H2O + Peptide-L-methionine + Oxidized thioredoxin <=> Peptide-L-methionine (R)-S-oxide + Reduced thioredoxin  (cytoplasm)
   Genes: Paeniclostridium_sordellii_JGS6956__.RAST.CDS.3341